FAD biosynthesis in Cellulomonas cellasea DSM 20118

Class: Cofactor biosynthesis. Proteins placed by automatic annotation (unreviewed entries).

Sub-pathway: FAD from FMN
Step 1 of 1: FAD synthase (EC 2.7.7.2); riboflavin kinase (EC 2.7.1.26). Genes: Q760_12280 (A0A0A0BBE7)
  FMN + ATP + H(+) = FAD + diphosphate [RHEA:17237]
  riboflavin + ATP = FMN + ADP + H(+) [RHEA:14357]
